# Protein translocation > chloroplast > outer envelope TOC translocation system > translocation channel (Toc75-III)

Organism: Populus trichocarpa
Source: MapMan bin assignment (PLAZA 5.0)

Genes assigned to this bin (2):
- LOC7465382 (protein TOC75-3, chloroplastic)
- LOC7477772 (protein TOC75-3, chloroplastic)

Identifier: 23.1.2.1
Parent bin: Protein translocation > chloroplast > outer envelope TOC translocation system
